Organism: Mus musculus (translated from human by orthology)
Evidence: text mining, prediction, high-throughput screens or automatic expansion of pathway diagrams; not curated as such by hand

Text-mined or predicted regulation:
Anxa5 (Annexin A5) acts on [this gene product] [REACH; PMID 24217768]
Eno2 (Gamma-enolase) acts on [this gene product] [REACH; PMID 32398667]
Igf1 (Insulin-like growth factor 1) acts on [this gene product] [REACH; PMID 32398667]
Ins1 (Insulin-1) acts on [this gene product] [REACH; PMID 26356530]
Ins2 (Insulin-2) acts on [this gene product] [REACH; PMID 26356530]
Vdr (Vitamin D3 receptor) induces transcription of [this gene product] [GEREDB; PMID 17367745]
Phosphorylation at Ser424 by Lrrk2 [REACH, RLIMS-P, Sparser; PMID 27798112, 32683534, 33003340]; Pink1 [REACH, RLIMS-P; PMID 25305081, 32630630]; Ins1 [REACH; PMID 26356530]; Ins2 [REACH; PMID 26356530]; Igf1 [REACH; PMID 32398667]; Eno2 [REACH; PMID 32398667]; Anxa5 [REACH; PMID 24217768]

Target: Hdac3
Identifier: O88895
Protein name: Histone deacetylase 3